Fatty Acid Degradation in Aliivibrio sp.
Subsystem of Aliivibrio_sp__A31_bc75__testmultiplegenomes_RAST_fbamodel_SEED_model (TheMEMOLab/SalmonMicrobialGenomeAtlas_SMGA), a genome-scale metabolic model of Aliivibrio sp.. It holds 9 reactions and 7 genes.
The model file names no subsystems; reactions are grouped by the subsystem or pathway that their identifiers have in BiGG, VMH, KEGG or MetaCyc, so a group may be only a fragment of its pathway.

- 2 Acetyl-CoA -> CoA + Acetoacetyl-CoA in the cytosol_0. Acetyl-CoA:acetyl-CoA C-acetyltransferase (EC 2.3.1.9), encoded by Aliivibrio_sp._A31_bc75__testmultiplegenomes.RAST.CDS.2648 or Aliivibrio_sp._A31_bc75__testmultiplegenomes.RAST.CDS.1857.
- NAD + (S)-3-Hydroxybutyryl-CoA <-> NADH + H+ + Acetoacetyl-CoA in the cytosol_0. (S)-3-Hydroxybutanoyl-CoA:NAD+ oxidoreductase (EC 1.1.1.211, 1.1.1.35), encoded by (Aliivibrio_sp._A31_bc75__testmultiplegenomes.RAST.CDS.1856 or Aliivibrio_sp._A31_bc75__testmultiplegenomes.RAST.CDS.2649) or (Aliivibrio_sp._A31_bc75__testmultiplegenomes.RAST.CDS.2649 or Aliivibrio_sp._A31_bc75__testmultiplegenomes.RAST.CDS.1856 or Aliivibrio_sp._A31_bc75__testmultiplegenomes.RAST.CDS.34) or Aliivibrio_sp._A31_bc75__testmultiplegenomes.RAST.CDS.3021.
- (S)-3-Hydroxybutyryl-CoA -> H2O + Crotonyl-CoA in the cytosol_0. (S)-3-Hydroxybutanoyl-CoA hydro-lyase (EC 4.2.1.-, 4.2.1.17, 4.2.1.55), encoded by Aliivibrio_sp._A31_bc75__testmultiplegenomes.RAST.CDS.1856 or Aliivibrio_sp._A31_bc75__testmultiplegenomes.RAST.CDS.34 or Aliivibrio_sp._A31_bc75__testmultiplegenomes.RAST.CDS.2649.
- FAD + H+ + Octanoyl-CoA <-> FADH2 + (2E)-Octenoyl-CoA in the cytosol_0. Octanoyl-CoA:oxygen 2-oxidoreductase (EC 1.3.3.6, 1.3.99.-, 1.3.99.13), encoded by Aliivibrio_sp._A31_bc75__testmultiplegenomes.RAST.CDS.2515.
- FAD + H+ + Decanoyl-CoA <-> FADH2 + (2E)-Decenoyl-CoA in the cytosol_0. Decanoyl-CoA:(acceptor) 2,3-oxidoreductase (EC 1.3.3.6, 1.3.99.-, 1.3.99.13), encoded by Aliivibrio_sp._A31_bc75__testmultiplegenomes.RAST.CDS.2515.
- FAD + H+ + Myristoyl-CoA <-> FADH2 + (2E)-Tetradecenoyl-CoA in the cytosol_0. Tetradecanoyl-CoA:(acceptor) 2,3-oxidoreductase (EC 1.3.3.6, 1.3.99.-, 1.3.99.13), encoded by Aliivibrio_sp._A31_bc75__testmultiplegenomes.RAST.CDS.2515.
- (S)-3-Hydroxybutyryl-CoA <-> (R)-3-Hydroxybutanoyl-CoA in the cytosol_0. (S)-3-Hydroxybutanoyl-CoA 3-epimerase (EC 5.1.2.3), encoded by Aliivibrio_sp._A31_bc75__testmultiplegenomes.RAST.CDS.1856 or Aliivibrio_sp._A31_bc75__testmultiplegenomes.RAST.CDS.2649.
- FAD + H+ + Palmitoyl-CoA <-> FADH2 + (2E)-Hexadecenoyl-CoA in the cytosol_0. Palmitoyl-CoA:oxygen 2-oxidoreductase (EC 1.3.3.6, 1.3.8.9, 1.3.99.-), encoded by Aliivibrio_sp._A31_bc75__testmultiplegenomes.RAST.CDS.2515.
- FAD + H+ + Hexanoyl-CoA <-> FADH2 + (2E)-Hexenoyl-CoA in the cytosol_0. Hexanoyl-CoA:(acceptor) 2,3-oxidoreductase (EC 1.3.3.6, 1.3.8.1, 1.3.99.-), encoded by Aliivibrio_sp._A31_bc75__testmultiplegenomes.RAST.CDS.2515.

Genes: Aliivibrio_sp._A31_bc75__testmultiplegenomes.RAST.CDS.2648, Aliivibrio_sp._A31_bc75__testmultiplegenomes.RAST.CDS.1857, Aliivibrio_sp._A31_bc75__testmultiplegenomes.RAST.CDS.1856, Aliivibrio_sp._A31_bc75__testmultiplegenomes.RAST.CDS.34, Aliivibrio_sp._A31_bc75__testmultiplegenomes.RAST.CDS.2649, Aliivibrio_sp._A31_bc75__testmultiplegenomes.RAST.CDS.2515, Aliivibrio_sp._A31_bc75__testmultiplegenomes.RAST.CDS.3021